Gluconeogenesis in Thioalkalivibrio paradoxus ARh 1

Class: Carbohydrate biosynthesis. Proteins placed by automatic annotation (unreviewed entries).

Member: phosphoenolpyruvate carboxykinase (GTP) (EC 4.1.1.32). Genes: pckG (THITH_00630, W0DEG0)
  oxaloacetate + GTP = phosphoenolpyruvate + GDP + CO2 [RHEA:10388]
Member: pyruvate, water dikinase (EC 2.7.9.2). Genes: THITH_01810 (W0DJR0)
  pyruvate + ATP + H2O = phosphoenolpyruvate + AMP + phosphate + 2 H(+) [RHEA:11364]
Member: glucose-6-phosphate isomerase (EC 5.3.1.9). Genes: pgi (THITH_13600, W0DPE3)
  alpha-D-glucose 6-phosphate = beta-D-fructose 6-phosphate [RHEA:11816]
Member: triose-phosphate isomerase (EC 5.3.1.1). Genes: tpiA (THITH_13005, W0DPU6)
  D-glyceraldehyde 3-phosphate = dihydroxyacetone phosphate [RHEA:18585]
